Terpenoid backbone biosynthesis in Lentilactobacillus parakefiri
Subsystem of Lactobacillus parakefiri strain JCM 8573 (Tjmoutinho/Lactobacillus), a genome-scale metabolic model of Lentilactobacillus parakefiri. It holds 10 reactions and 9 genes.
The model file names no subsystems; reactions are grouped by the subsystem or pathway that their identifiers have in BiGG, VMH, KEGG or MetaCyc, so a group may be only a fragment of its pathway.

- ATP + 4--cytidine5-diphospho-2-C-methyl-D-erythritol <=> ADP + H+ + 2-phospho-4--cytidine5-diphospho-2-C-methyl-D-erythritol in the cytosol. ATP:4-(Cytidine 5'-diphospho)-2-C-methyl-D-erythritol 2-phosphotransferase (EC 2.7.1.148), encoded by 152332_._3_._peg_._1576.
- ATP + Mevalonic acid <=> ADP + H+ + 5-phosphomevalonate in the cytosol. ATP:(R)-mevalonate 5-phosphotransferase (EC 2.7.1.36), encoded by 152332_._3_._peg_._194 or 152332_._3_._peg_._2303.
- ATP + H+ + 5-phosphomevalonate <=> ADP + 5-diphosphomevalonate in the cytosol. ATP:(R)-5-phosphomevalonate phosphotransferase (EC 2.7.4.2), encoded by 152332_._3_._peg_._192.
- ATP + 5-diphosphomevalonate => ADP + Phosphate + CO2 + Isopentenyldiphosphate in the cytosol. ATP:(R)-5-diphosphomevalonate carboxy-lyase (adding ATP; isopentenyl-diphosphate-forming) (EC 4.1.1.33), encoded by 152332_._3_._peg_._193.
- Isopentenyldiphosphate <=> DMAPP in the cytosol. Isopentenyl-diphosphate delta3-delta2-isomerase (EC 5.3.3.2), encoded by 152332_._3_._peg_._191.
- Isopentenyldiphosphate + DMAPP => PPi + H+ + Geranyldiphosphate in the cytosol. Dimethylallyl-diphosphate:isopentenyl-diphosphate (EC 2.5.1.1), encoded by 152332_._3_._peg_._1690.
- Isopentenyldiphosphate + Geranyldiphosphate => PPi + H+ + Farnesyldiphosphate in the cytosol. Geranyl-diphosphate:isopentenyl-diphosphate geranyltrans-transferase (EC 2.5.1.10), encoded by 152332_._3_._peg_._1690 or 152332_._3_._peg_._1690.
- 8 Isopentenyldiphosphate + Farnesyldiphosphate <=> 8 PPi + 8 H+ + Bactoprenyl diphosphate in the cytosol. Undecaprenyl diphosphate synthase (EC 2.5.1.31), encoded by 152332_._3_._peg_._1825.
- 3 Isopentenyldiphosphate + Farnesyldiphosphate => 3 PPi + 3 H+ + all-trans-Hexaprenyl diphosphate in the cytosol. (2E,6E)-farnesyl-diphosphate:isopentenyl-diphosphate farnesyltranstransferase (adding 3 isopentenyl units) (EC 2.5.1.83), no gene assigned.
- 2 NAD + CoA + Mevalonic acid <=> 2 NADH + 2 H+ + HMG-CoA in the cytosol. (R)-Mevalonate:NAD+ oxidoreductase (CoA-acetylating) (EC 1.1.1.88), encoded by 152332_._3_._peg_._1567.

Genes: 152332_._3_._peg_._191, 152332_._3_._peg_._1576, 152332_._3_._peg_._193, 152332_._3_._peg_._194, 152332_._3_._peg_._2303, 152332_._3_._peg_._1567, 152332_._3_._peg_._1690, 152332_._3_._peg_._192, 152332_._3_._peg_._1825